MapMan bin: Protein modification > targeting peptide maturation > plastid > plastidial inner envelope protease (AraSP)
Species: Glycine max
Database: MapMan bin assignment (MapMan store resource 533)
Identifier: 18.11.3.2
Parent bin: Protein modification > targeting peptide maturation > plastid

Genes assigned to this bin (2):
- LOC100796242 (membrane metalloprotease ARASP, chloroplastic)
- LOC100800101 (membrane metalloprotease ARASP, chloroplastic)
